Organism: Cebus imitator. Proteins placed by automatic annotation (unreviewed entries).

Member: 17beta-estradiol 17-dehydrogenase (EC 1.1.1.62). Genes: HSD17B1 (A0A2K5QW76)
  17beta-estradiol + NADP(+) = estrone + NADPH + H(+) [RHEA:24616]
  17beta-estradiol + NAD(+) = estrone + NADH + H(+) [RHEA:24612]

Pathway: estrogen biosynthesis (steroid biosynthesis) in Cebus imitator.
